One subsystem of EMBL GEMs Sphingomonas panacis DCY99, a genome-scale metabolic model of Sphingomonas panacis DCY99: 4 reactions and 4 genes.
The model file names no subsystems; reactions are grouped by the subsystem or pathway that their identifiers have in BiGG, VMH, KEGG or MetaCyc, so a group may be only a fragment of its pathway.

reaction | equation | compartment | EC | gene rule | PMID
3-hydroxyacyl-CoA dehydratase (3-hydroxyisobutyryl-CoA) (mitochondria) | H2O + 2-Methylprop-2-enoyl-CoA => (S)-3-Hydroxyisobutyryl-CoA | cytosol | 4.2.1.17 | - | -
2 Methylprop 2 enoyl CoA  2 Methylbut 2 enoyl CoA | H2O + Trans-2-Methylbut-2-enoyl-CoA <=> (S)-3-Hydroxy-2-methylbutyryl-CoA | cytosol | 4.2.1.17 | WP_069203267.1 | -
3 hydroxyacyl CoA dehydrogenase  2 Methylacetoacetyl CoA | NAD+ + (S)-3-Hydroxy-2-methylbutyryl-CoA <=> H+ + NADH + 2-Methyl-3-acetoacetyl-CoA | cytosol | 1.1.1.35 | WP_069205819.1 | -
2-Methylacetyl-CoA thiolase | CoA + 2-Methyl-3-acetoacetyl-CoA => Acetyl-CoA + Propanoyl-CoA | cytosol | 2.3.1.9 | WP_069205137.1 or WP_069207418.1 | -

Genes: WP_069203267.1, WP_069205819.1, WP_069205137.1, WP_069207418.1

Subsystem: Valine, leucine and isoleucine degradation